Pathway: Bacterial chemotaxis - Thermotoga petrophila RKU-10
KEGG pathway tnp02030
Organism: Thermotoga petrophila RKU-10 (Prokaryotes > Bacteria > Thermotogota > Thermotoga)
Genes are placed on KEGG's reference pathway by orthology. The organism may not use every step.
Class: Cellular Processes > Cell motility

Chemotaxis is the process by which cells sense chemical gradients in their environment and then move towards more favorable conditions. In chemotaxis, events at the receptors control autophosphorylation of the CheA histidine kinase, and the phosphohistidine is the substrate for the response regulator CheY, which catalyzes the transfer of the phosphoryl group to a conserved aspartate. The resulting CheY-P can interact with the switch mechanism in the motor. This interaction causes a change in behavior, such as in direction or speed of rotation of flagella.

Interactions and regulation (reference wiring, genes placed by orthology)
* Tnap_0499 [cheA] activates Tnap_0497 [cheY] and Tnap_0200 [cheB] by phosphorylation.
* Tnap_0200 [cheB] activates and inhibits Tnap_0009 [mcp] group (Tnap_0009 [mcp], Tnap_0162 [mcp], Tnap_0654 [mcp], Tnap_1383 [mcp]) by demethylation.
* Tnap_0009 [mcp] group activates the complex of Tnap_0498 [cheW]/Tnap_0516 [cheW] + Tnap_0499 [cheA].
* Tnap_0497 [cheY] acts indirectly on the complex of Tnap_0476 [fliN] + Tnap_0475 [fliM] + Tnap_0850 [fliG].
* Tnap_0497 [cheY] dissociates from Tnap_0023 [cheC].
* Tnap_0023 [cheC] binds Tnap_0024 [cheD].
* Tnap_0024 [cheD] activates Tnap_0009 [mcp] group.
* The complex of Tnap_0476 [fliN] + Tnap_0475 [fliM] + Tnap_0850 [fliG] acts indirectly on the complex of Tnap_0472 [motA] + Tnap_0473 [motB].
* Tnap_0246 [cheR] activates and inhibits Tnap_0009 [mcp] group by methylation.
* Tnap_1188 [cheX] inhibits Tnap_0497 [cheY] by dephosphorylation.
* Tnap_0476 [fliN] inhibits Tnap_0497 [cheY] by dephosphorylation.
* Maltose activates Tnap_0586 [malE].
* D-Ribose activates Tnap_0597 [rbsB] group (Tnap_0597 [rbsB], Tnap_0744 [rbsB], Tnap_0913 [rbsB], Tnap_1795 [rbsB]).

Genes
* Tnap_0009: methyl-accepting chemotaxis sensory transducer [K03406]
* Tnap_0162: methyl-accepting chemotaxis sensory transducer with Cache sensor [K03406]
* Tnap_0654: methyl-accepting chemotaxis sensory transducer [K03406]
* Tnap_1383: methyl-accepting chemotaxis sensory transducer with Cache sensor [K03406]
* Tnap_0586: extracellular solute-binding protein family 1 [K10108]
* Tnap_0597: periplasmic binding protein/LacI transcriptional regulator [K10439]
* Tnap_0744: periplasmic binding protein/LacI transcriptional regulator [K10439]
* Tnap_0913: periplasmic binding protein/LacI transcriptional regulator [K10439]
* Tnap_1795: periplasmic binding protein/LacI transcriptional regulator [K10439]
* Tnap_0499: CheA signal transduction histidine kinase [K03407; EC 2.7.13.3]
* Tnap_0498: CheW protein [K03408]
* Tnap_0516: CheW protein [K03408]
* Tnap_0497: response regulator receiver protein [K03413]
* Tnap_0023: CheC, inhibitor of MCP methylation [K03410]
* Tnap_1188: CheC domain protein [K03409]
* Tnap_0200: response regulator receiver modulated CheB methylesterase [K03412; EC 3.1.1.61, 3.5.1.44]
* Tnap_0024: CheD [K03411; EC 3.5.1.44]
* Tnap_0246: MCP methyltransferase, CheR-type [K00575; EC 2.1.1.80]
* Tnap_0850: flagellar motor switch protein FliG [K02410]
* Tnap_0475: flagellar motor switch protein FliM [K02416]
* Tnap_0476: CheC, inhibitor of MCP methylation / FliN fusion protein [K02417]
* Tnap_0472: MotA/TolQ/ExbB proton channel [K02556]
* Tnap_0473: OmpA/MotB domain protein [K02557]
